RNA processing > pre-mRNA splicing > spliceosome-associated non-snRNP factor activities > splicing factor (PTB)
Anthoceros agrestis, MapMan bin assignment (PLAZA 5.0)

Identifier: 16.2.6.7
Parent bin: RNA processing > pre-mRNA splicing > spliceosome-associated non-snRNP factor activities

Genes assigned to this bin (1):
- AagrBONN_evm.TU.Sc2ySwM_344.1315
